Pathway: Valine, leucine and isoleucine biosynthesis - Adhaeretor mobilis
KEGG pathway amob00290
Organism: Adhaeretor mobilis (Prokaryotes > Bacteria > Planctomycetota > Adhaeretor)
Genes are placed on KEGG's reference pathway by orthology. The organism may not use every step.
Class: Metabolism > Amino acid metabolism

Valine/isoleucine biosynthesis, pyruvate => valine / 2-oxobutanoate => isoleucine (module M00019, complete in this genome)
(1) Pyruvate => (S)-2-Acetolactate. (S)-2-Acetolactate + CO2 <=> 2 Pyruvate (R00226, EC 2.2.1.6). Catalysed by acetolactate synthase I/II/III large subunit: ilvB1 (HG15A2_07200), budB (HG15A2_49640); acetolactate synthase I/III small subunit: ilvH (HG15A2_00310).
(2) (S)-2-Acetolactate <=> 3-Hydroxy-3-methyl-2-oxobutanoic acid (R05071, EC 1.1.1.86). Catalysed by ketol-acid reductoisomerase: ilvC (HG15A2_00300).
(3) 3-Hydroxy-3-methyl-2-oxobutanoic acid <=> (R)-2,3-Dihydroxy-3-methylbutanoate. (R)-2,3-Dihydroxy-3-methylbutanoate + NADP+ <=> 3-Hydroxy-3-methyl-2-oxobutanoic acid + NADPH + H+ (R04440, EC 1.1.1.86). Catalysed by ketol-acid reductoisomerase: ilvC.
- Alternative to steps 2-3: (S)-2-Acetolactate => (R)-2,3-Dihydroxy-3-methylbutanoate. (R)-2,3-Dihydroxy-3-methylbutanoate + NADP+ <=> (S)-2-Acetolactate + NADPH + H+ (R04439, EC 1.1.1.86). Catalysed by ketol-acid reductoisomerase: ilvC.
(4) (R)-2,3-Dihydroxy-3-methylbutanoate => 3-Methyl-2-oxobutanoic acid. (R)-2,3-Dihydroxy-3-methylbutanoate <=> 3-Methyl-2-oxobutanoic acid + H2O (R04441, EC 4.2.1.9). Catalysed by dihydroxy-acid dehydratase: ilvD (HG15A2_40170).
(5) 3-Methyl-2-oxobutanoic acid => L-Valine. L-Valine + 2-Oxoglutarate <=> 3-Methyl-2-oxobutanoic acid + L-Glutamate (R01214, EC 2.6.1.42). Catalysed by branched-chain amino acid aminotransferase: ilvE_1 (HG15A2_13760), ilvE_2 (HG15A2_13870).
(6) New starting compound: 2-Oxobutanoate => (S)-2-Aceto-2-hydroxybutanoate. Pyruvate + 2-Oxobutanoate <=> (S)-2-Aceto-2-hydroxybutanoate + CO2 (R08648, EC 2.2.1.6). Catalysed by acetolactate synthase I/II/III large subunit: ilvB1, budB; acetolactate synthase I/III small subunit: ilvH.
(7) (S)-2-Aceto-2-hydroxybutanoate <=> (R)-3-Hydroxy-3-methyl-2-oxopentanoate (R05069, EC 1.1.1.86). Catalysed by ketol-acid reductoisomerase: ilvC.
(8) (R)-3-Hydroxy-3-methyl-2-oxopentanoate <=> (R)-2,3-Dihydroxy-3-methylpentanoate. (R)-2,3-Dihydroxy-3-methylpentanoate + NADP+ <=> (R)-3-Hydroxy-3-methyl-2-oxopentanoate + NADPH + H+ (R05068, EC 1.1.1.86). Catalysed by ketol-acid reductoisomerase: ilvC.
(9) (R)-2,3-Dihydroxy-3-methylpentanoate => (S)-3-Methyl-2-oxopentanoic acid. (R)-2,3-Dihydroxy-3-methylpentanoate <=> (S)-3-Methyl-2-oxopentanoic acid + H2O (R05070, EC 4.2.1.9). Catalysed by dihydroxy-acid dehydratase: ilvD.
(10) (S)-3-Methyl-2-oxopentanoic acid => L-Isoleucine. L-Isoleucine + 2-Oxoglutarate <=> (S)-3-Methyl-2-oxopentanoic acid + L-Glutamate (R02199, EC 2.6.1.42). Catalysed by branched-chain amino acid aminotransferase: ilvE_1, ilvE_2.

Leucine biosynthesis, 2-oxoisovalerate => 2-oxoisocaproate (module M00432, complete in this genome)
(1) 3-Methyl-2-oxobutanoic acid + Acetyl-CoA => alpha-Isopropylmalate. alpha-Isopropylmalate + CoA <=> Acetyl-CoA + 3-Methyl-2-oxobutanoic acid + H2O (R01213, EC 2.3.3.13). Catalysed by 2-isopropylmalate synthase: leuA_1 (HG15A2_10780), leuA_2 (HG15A2_14110).
(2) alpha-Isopropylmalate <=> (2R,3S)-3-Isopropylmalate. alpha-Isopropylmalate <=> 2-Isopropylmaleate + H2O (R03968, EC 4.2.1.33). Catalysed by 3-isopropylmalate/(R)-2-methylmalate dehydratase large subunit: leuC (HG15A2_31190); 3-isopropylmalate/(R)-2-methylmalate dehydratase small subunit: leuD1 (HG15A2_31180). Then: (2R,3S)-3-Isopropylmalate <=> 2-Isopropylmaleate + H2O (R04001, EC 4.2.1.33). Catalysed by 3-isopropylmalate/(R)-2-methylmalate dehydratase large subunit: leuC; 3-isopropylmalate/(R)-2-methylmalate dehydratase small subunit: leuD1.
(3) (2R,3S)-3-Isopropylmalate => 4-Methyl-2-oxopentanoate. (2R,3S)-3-Isopropylmalate + NAD+ <=> (2S)-2-Isopropyl-3-oxosuccinate + NADH + H+ (R04426, EC 1.1.1.85). Catalysed by 3-isopropylmalate dehydrogenase: leuB (HG15A2_07960). Then: 4-Methyl-2-oxopentanoate + CO2 <=> (2S)-2-Isopropyl-3-oxosuccinate (R01652). Non-enzymatic.

Isoleucine biosynthesis, pyruvate => 2-oxobutanoate (module M00535, partly present)
(1) Pyruvate => (R)-2-Methylmalate. Reaction R07399. No gene is listed for this step.
(2) (R)-2-Methylmalate => 2-Methylmaleate. (R)-2-Methylmalate <=> 2-Methylmaleate + H2O (R03896, EC 4.2.1.35). Catalysed by 3-isopropylmalate/(R)-2-methylmalate dehydratase large subunit: leuC; 3-isopropylmalate/(R)-2-methylmalate dehydratase small subunit: leuD1.
(3) 2-Methylmaleate => D-erythro-3-Methylmalate. 2-Methylmaleate + H2O <=> D-erythro-3-Methylmalate (R03898, EC 4.2.1.35). Catalysed by 3-isopropylmalate/(R)-2-methylmalate dehydratase large subunit: leuC; 3-isopropylmalate/(R)-2-methylmalate dehydratase small subunit: leuD1.
(4) D-erythro-3-Methylmalate => 2-Oxobutanoate. 2-Oxobutanoate + CO2 + NADH + H+ <=> D-erythro-3-Methylmalate + NAD+ (R00994, EC 1.1.1.85). Catalysed by 3-isopropylmalate dehydrogenase: leuB.

Further reactions
- L-Leucine <=> 4-Methyl-2-oxopentanoate. L-Leucine + 2-Oxoglutarate <=> 4-Methyl-2-oxopentanoate + L-Glutamate (R01090, EC 2.6.1.42). Catalysed by branched-chain amino acid aminotransferase: ilvE_1, ilvE_2.

Compounds on the reference map, across all species
Pyruvate; Acetyl-CoA; 2-Oxobutanoate; L-Leucine; 3-Methyl-2-oxobutanoic acid; L-Valine; L-Threonine; 4-Methyl-2-oxopentanoate; L-Isoleucine; (S)-3-Methyl-2-oxopentanoic acid; 2-Methylmaleate; alpha-Isopropylmalate; (R)-2-Methylmalate; 2-Isopropylmaleate; 3-Hydroxy-3-methyl-2-oxobutanoic acid; (2S)-2-Isopropyl-3-oxosuccinate; (R)-2,3-Dihydroxy-3-methylbutanoate; (2R,3S)-3-Isopropylmalate; (S)-2-Aceto-2-hydroxybutanoate; (R)-2,3-Dihydroxy-3-methylpentanoate; (S)-2-Acetolactate; D-erythro-3-Methylmalate; (R)-3-Hydroxy-3-methyl-2-oxopentanoate

Modules complete in this genome
- Valine/isoleucine biosynthesis, pyruvate => valine / 2-oxobutanoate => isoleucine (M00019)
- Leucine biosynthesis, 2-oxoisovalerate => 2-oxoisocaproate (M00432)

Related pathways
- Glycine, serine and threonine metabolism; Valine, leucine and isoleucine degradation; Pyruvate metabolism
